Organism: Homo sapiens
Evidence: text mining, prediction, high-throughput screens or automatic expansion of pathway diagrams; not curated as such by hand

Text-mined or predicted regulation:
Transcription factors without a cited paper, each regulates transcription of [this gene product]: SNAPC4 [ReMap, DoRothEA confidence D]

Intercellular roles and location: cell surface, plasma membrane, receptor, transmembrane

Target: OR6F1
Identifier: Q8NGZ6
Protein name: Olfactory receptor 6F1